doxorubicin response pathway
Sus scrofa, Rat Genome Database Pathway Ontology annotations

A pathway triggered by administration of doxorubicin, a widely used chemotherapeutic agent. The cytotoxicity of doxorubicin is primarily manifested in its cardiotoxic effect that can lead to heart failure, Possible causes are reactive oxygen species (ROS), impaired iron homeostasis and mitochondrial dysfunction.

Identifier: PW:0001802
Parent terms: is a toxin and toxicant response pathway
Evidence codes: ISO sequence orthology

Genes annotated directly (3):
- ACO1 (aconitase 1): ISO PMID:15883202
- IREB2 (iron responsive element binding protein 2): ISO PMID:15883202
- TOP2B (DNA topoisomerase II beta): ISO PMID:24361676
